MRPL34: predicted functional interactions
Reactome functional interaction network. Organism: Homo sapiens.

- MRPL34 has a predicted functional interaction (classifier score) with MTG1 (0.90), RPL38 (0.89).